Organism: Hordeum vulgare
Source: MapMan bin assignment (PLAZA 5.0)

Genes assigned to this bin (2):
- Horvu_MOREX_3H01G527700
- Horvu_MOREX_4H01G332900

MapMan bin: Carbohydrate metabolism > nucleotide sugar biosynthesis > GDP-D-mannose biosynthesis > GDP-D-mannose pyrophosphorylase (VTC1)
Identifier: 3.13.1.1
Parent bin: Carbohydrate metabolism > nucleotide sugar biosynthesis > GDP-D-mannose biosynthesis
